pyrimidine ribonucleosides salvage II

Organism: Zea mays Ms71
Source: MaizeGDB_E2P2_Ms71 E2P2 pathway table (computationally predicted pathway/genome database)

Reactions in order:
1. H+ + H2O + cytidine => uridine + ammonium (EC 3.5.4.5; CYTIDEAM2-RXN)
   enzyme: cytidine deaminase, encoded by Zm00035ab160180, Zm00035ab375030
2. uridine + H2O => D-ribofuranose + uracil (EC 3.2.2.3; URIDINE-NUCLEOSIDASE-RXN)
   enzyme: uridine nucleosidase, encoded by Zm00035ab033060, Zm00035ab040570, Zm00035ab181270

Genes (5): Zm00035ab160180, Zm00035ab375030, Zm00035ab033060, Zm00035ab040570, Zm00035ab181270

Identifier: PWY-6556
Pathway class: Pyrimidine Nucleotide Salvage; Pyrimidine Ribonucleoside Degradation
Evidence in the reference record: experimental

Summary (from the reference record of this pathway):
In plants, the pyrimidine nucleoside cytidine is first deaminated by cytidine deaminase to uridine [PMID 10024464, 10469156]. Uridine, also a pyrimidine nucleoside, is hydrolyzed by uridine nucleosidase to free the pyrimidine base uracil by removal of the sugar ribose group [PMID 19293370]. Both uracil and uridine can be scavenged to pyrimidine nucleotide via a salvage pathway. Alternatively, uracil can be further degraded to beta-alanine by releasing NH3 and CO2 in a three step reductive pathway (uracil degradation II (reductive)). Beta-alanine is a precursor of pentothenate and coenzyme A. In contrast, in E. coli and mammals, uridine is converted by uridine phosphorylase to the free uracil base and a phosphorylated ribose (pyrimidine ribonucleosides degradation I).
